Heme biosynthesis in Mariniblastus fucicola FC18

Genome GCF_008087665.1 (Planctomycetota); 10 of 14 orthologous groups present.

- GlnS, Glutamyl-tRNA synthetase (COG0008; EC 6.1.1.17): MFFC18_RS17605 (WP_075083044.1, 523 aa), MFFC18_RS17635 (WP_075083037.1, 559 aa)
  tRNA(Glu) + L-glutamate + ATP = L-glutamyl-tRNA(Glu) + AMP + diphosphate
- HemA, Glutamyl-tRNA reductase (COG0373; EC 1.2.1.70): MFFC18_RS00470 (WP_075085690.1, 428 aa)
  (S)-4-amino-5-oxopentanoate + tRNA(Glu) + NADP(+) = L-glutamyl-tRNA(Glu) + NADPH + H(+)
- HemL, Glutamate-1-semialdehyde aminotransferase (COG0001; EC 5.4.3.8): MFFC18_RS09405 (WP_075082247.1, 2275 aa), MFFC18_RS10340 (WP_075081552.1, 559 aa), MFFC18_RS13205 (WP_261340533.1, 431 aa), MFFC18_RS17040 (WP_075086176.1, 440 aa)
  (S)-4-amino-5-oxopentanoate = 5-aminolevulinate
- HemB, Delta-aminolevulinic acid dehydratase (porphobilinogen synthase) (COG0113; EC 4.2.1.24): MFFC18_RS14075 (WP_075085963.1, 336 aa)
  2 5-aminolevulinate = porphobilinogen + 2 H2O + H(+)
- HemC, Porphobilinogen deaminase (COG0181; EC 2.5.1.61): MFFC18_RS16730 (WP_075086231.1, 312 aa)
  4 porphobilinogen + H2O = hydroxymethylbilane + 4 NH4(+)
- HemD, Uroporphyrinogen-III synthase (COG1587; EC 4.2.1.75): MFFC18_RS20495 (WP_148619006.1, 263 aa)
  hydroxymethylbilane = uroporphyrinogen III + H2O
- HemE, Uroporphyrinogen-III decarboxylase (COG0407; EC 4.1.1.37): MFFC18_RS20735 (WP_075083969.1, 638 aa)
  uroporphyrinogen III + 4 H(+) = coproporphyrinogen III + 4 CO2
- HemN, Coproporphyrinogen III oxidase, SAM-dependent (COG0635; EC 1.3.98.3): MFFC18_RS02150 (WP_075084789.1, 435 aa), MFFC18_RS05895 (WP_075081637.1, 385 aa)
  coproporphyrinogen III + 2 S-adenosyl-L-methionine = protoporphyrinogen IX + 2 5'-deoxyadenosine + 2 L-methionine + 2 CO2
- HemY, Protoporphyrinogen IX oxidase (COG1232; EC 1.3.3.4): MFFC18_RS00995 (WP_075082614.1, 469 aa), MFFC18_RS11025 (WP_075086559.1, 459 aa)
  protoporphyrinogen IX + 3 O2 = protoporphyrin IX + 3 H2O2
- HemH, Protoheme ferro-lyase (ferrochelatase) (COG0276; EC 4.99.1.1): MFFC18_RS21215 (WP_075083882.1, 344 aa)
Not found in this genome: HemF (COG0408), FldA (COG0716), HemJ (COG1981), CysG2 (COG1648)
